AGORA2 Roseburia intestinalis ERR2230070: Urea cycle
Organism: Roseburia intestinalis ERR2230070
6 reactions and 5 genes.

1. N-acetylglutamate synthase (ACGS), EC 2.3.1.1
   Acetyl-CoA + L-glutamate -> N-acetyl-L-glutamate(2-) + CoA + H+  (cytosol)
   Genes: ERR2230070.contigs.RAST.CDS.4091

2. N-acetyl-g-glutamyl-phosphate reductase (AGPR), EC 1.2.1.38
   2-acetamido-5-oxopentanoate + NADP+ + phosphate <-> N-acetyl-L-gamma-glutamyl phosphate(3-) + H+ + NADPH  (cytosol)
   Genes: ERR2230070.contigs.RAST.CDS.4089

3. L-Glutamate 5-Semialdehyde Dehydratase (Spontaneous) (G5SADs)
   L-Glutamate 5-semialdehyde -> 1-Pyrroline-5-carboxylate + H2O + H+  (cytosol)

4. ornithine carbamoyltransferase (OCBT), EC 2.1.3.3
   Carbamoyl phosphate + Ornithine <-> L-citrulline + H+ + phosphate  (cytosol)
   Genes: ERR2230070.contigs.RAST.CDS.2174

5. Ornithine Decarboxylase (ORNDC), EC 4.1.1.17
   H+ + Ornithine -> CO2 + Putrescine  (cytosol)
   Genes: ERR2230070.contigs.RAST.CDS.2015

6. Spermidine Synthase (SPMS), EC 2.5.1.16
   S-Adenosylmethioninamine + Putrescine -> 5-Methylthioadenosine + H+ + Spermidine  (cytosol)
   Genes: ERR2230070.contigs.RAST.CDS.1783

Genes: ERR2230070.contigs.RAST.CDS.4091, ERR2230070.contigs.RAST.CDS.4089, ERR2230070.contigs.RAST.CDS.2174, ERR2230070.contigs.RAST.CDS.2015, ERR2230070.contigs.RAST.CDS.1783